Fatty acid biosynthesis in Buttiauxella izardii

Class: Lipid metabolism. Proteins placed by automatic annotation (unreviewed entries).

Member: enoyl-[acyl-carrier-protein] reductase (NADH) (EC 1.3.1.9). Genes: fabI (D6029_00790, A0A3A5K0W4)
  a 2,3-saturated acyl-[ACP] + NAD(+) = a (2E)-enoyl-[ACP] + NADH + H(+) [RHEA:10240]
Member: beta-ketoacyl-[acyl-carrier-protein] synthase III (EC 2.3.1.180). Genes: fabH (D6029_03330, A0A3A5JUW4)
  malonyl-[ACP] + acetyl-CoA + H(+) = 3-oxobutanoyl-[ACP] + CO2 + CoA [RHEA:12080]
Member: 3-hydroxyacyl-[acyl-carrier-protein] dehydratase (EC 4.2.1.59); trans-2-decenoyl-[acyl-carrier-protein] isomerase (EC 5.3.3.14). Genes: fabA (D6029_13110, A0A3A5JVY9)
  a (3R)-hydroxyacyl-[ACP] = a (2E)-enoyl-[ACP] + H2O [RHEA:13097]
  (3R)-hydroxydecanoyl-[ACP] = (2E)-decenoyl-[ACP] + H2O [RHEA:41860]
  (2E)-decenoyl-[ACP] = (3Z)-decenoyl-[ACP] [RHEA:23568]
Member: 3-oxoacyl-[acyl-carrier-protein] reductase (EC 1.1.1.100). Genes: fabG (D6029_03340, A0A3A5JX29)
  a (3R)-hydroxyacyl-[ACP] + NADP(+) = a 3-oxoacyl-[ACP] + NADPH + H(+) [RHEA:17397]
Member: beta-ketoacyl-[acyl-carrier-protein] synthase I (EC 2.3.1.41). Genes: D6029_06875 (A0A3A5K1M6)
  a fatty acyl-[ACP] + malonyl-[ACP] + H(+) = a 3-oxoacyl-[ACP] + holo-[ACP] + CO2 [RHEA:22836]
  (3Z)-decenoyl-[ACP] + malonyl-[ACP] + H(+) = 3-oxo-(5Z)-dodecenoyl-[ACP] + holo-[ACP] + CO2 [RHEA:54940]
Member: beta-ketoacyl-[acyl-carrier-protein] synthase I (EC 2.3.1.41); beta-ketoacyl-[acyl-carrier-protein] synthase II (EC 2.3.1.179). Genes: D6029_03350 (A0A3A5JXH6)
  a fatty acyl-[ACP] + malonyl-[ACP] + H(+) = a 3-oxoacyl-[ACP] + holo-[ACP] + CO2 [RHEA:22836]
  (9Z)-hexadecenoyl-[ACP] + malonyl-[ACP] + H(+) = 3-oxo-(11Z)-octadecenoyl-[ACP] + holo-[ACP] + CO2 [RHEA:55040]
Member: [acyl-carrier-protein] S-malonyltransferase (EC 2.3.1.39). Genes: mdcH (D6029_15680, A0A3A5JV85), fabD (D6029_03335, A0A3A5K1U7)
  holo-[ACP] + malonyl-CoA = malonyl-[ACP] + CoA [RHEA:41792]
Other members. Genes: D6029_20515 (A0A3A5JR27), D6029_10085 (A0A3A5JRN6), D6029_20500 (A0A3A5JS37), acpP (D6029_20560, A0A3A5JXD5), acpP (D6029_03345, A0A3A5K3A1)
